Chloroalkane and chloroalkene degradation - Clavibacter nebraskensis
KEGG pathway cmc00625
Organism: Clavibacter nebraskensis (Prokaryotes > Bacteria > Actinomycetota > Clavibacter)
Projected from a reference pathway through KEGG orthologs, so not all of it need apply to this organism.
Class: Metabolism > Xenobiotics biodegradation and metabolism

## Reactions
- Chloroacetaldehyde => Chloroacetic acid. Chloroacetaldehyde + NAD+ + H2O <=> Chloroacetic acid + NADH + H+ (R05286, EC 1.2.1.3). Catalysed by aldehyde dehydrogenase (NAD+): CMN_00223.
- trans-3-Chloro-2-propene-1-ol => trans-3-Chloroallyl aldehyde. trans-3-Chloro-2-propene-1-ol + NAD+ <=> trans-3-Chloroallyl aldehyde + NADH + H+ (R05233, EC 1.1.1.1). Catalysed by alcohol dehydrogenase, propanol-preferring: CMN_02091.
- trans-3-Chloroallyl aldehyde => trans-3-Chloroacrylic acid. trans-3-Chloroallyl aldehyde + H2O <=> trans-3-Chloroacrylic acid + 2 H+ (R05237, EC 1.2.1.3). Catalysed by aldehyde dehydrogenase (NAD+): CMN_00223.
- cis-3-Chloro-2-propene-1-ol => cis-3-Chloroallyl aldehyde. cis-3-Chloro-2-propene-1-ol + NAD+ <=> cis-3-Chloroallyl aldehyde + NADH + H+ (R05234, EC 1.1.1.1). Catalysed by alcohol dehydrogenase, propanol-preferring: CMN_02091.
- cis-3-Chloroallyl aldehyde => cis-3-Chloroacrylic acid. cis-3-Chloroallyl aldehyde + H2O <=> cis-3-Chloroacrylic acid + 2 H+ (R05238, EC 1.2.1.3). Catalysed by aldehyde dehydrogenase (NAD+): CMN_00223.
